AGORA2 Citrobacter sp 30 2: Purine synthesis
Organism: Citrobacter sp 30 2
13 reactions and 13 genes.

- N6-(1,2-Dicarboxyethyl)-AMP ⇌ AMP + Fumarate in the cytosol. adenylsuccinate lyase (EC 4.3.2.2), encoded by 469595.3.peg.1789. Rhea 16856; KEGG R01083; MetaNetX MNXR95493.
- (S)-2-[5-Amino-1-(5-phospho-D-ribosyl)imidazole-4-carboxamido]succinate ⇌ 5-Amino-1-(5-Phospho-D-ribosyl)imidazole-4-carboxamide + Fumarate in the cytosol. adenylosuccinate lyase (EC 4.3.2.2), encoded by 469595.3.peg.1789. MetaNetX MNXR95494.
- 10-Formyltetrahydrofolate + 5-Amino-1-(5-Phospho-D-ribosyl)imidazole-4-carboxamide ⇌ 5-Formamido-1-(5-phospho-D-ribosyl)imidazole-4-carboxamide + 5,6,7,8-Tetrahydrofolate in the cytosol. Phosphoribosylaminoimidazolecarboxamide Formyltransferase (EC 2.1.2.3), encoded by 469595.3.4678_12.peg. Rhea 22195; KEGG R04560; MetaNetX MNXR95639.
- Water + IMP ⇌ 5-Formamido-1-(5-phospho-D-ribosyl)imidazole-4-carboxamide in the cytosol. IMP Cyclohydrolase (EC 2.1.2.3, 3.5.4.10), encoded by 469595.3.4678_12.peg. Rhea 18448; KEGG R01127; MetaNetX MNXR100783.
- L-glutamine + Water + 5-Phospho-alpha-D-ribose 1-diphosphate → L-glutamate + Diphosphate + 5-Phospho-beta-D-ribosylamine in the cytosol. Glutamine Phosphoribosyldiphosphate Amidotransferase (EC 2.4.2.14), encoded by 469595.3.739.peg. Rhea 14908; KEGG R01072; MetaNetX MNXR100287.
- ATP + Glycine + 5-Phospho-beta-D-ribosylamine → ADP + N1-(5-Phospho-D-ribosyl)glycinamide + proton + hydrogenphosphate in the cytosol. phosphoribosylglycinamide synthetase (EC 6.3.4.13), encoded by 469595.3.4679.peg. MetaNetX MNXR69784.
- 10-Formyltetrahydrofolate + N1-(5-Phospho-D-ribosyl)glycinamide → N2-Formyl-N1-(5-phospho-D-ribosyl)glycinamide + proton + 5,6,7,8-Tetrahydrofolate in the cytosol. phosphoribosylglycinamide formyltransferase, irreversible (EC 2.1.2.2), encoded by 469595.3.277_4.peg or 469595.3.872_3.peg. MetaNetX MNXR2551.
- ATP + N2-Formyl-N1-(5-phospho-D-ribosyl)glycinamide + L-glutamine + Water → ADP + 2-(Formamido)-N1-(5-phospho-D-ribosyl)acetamidine + L-glutamate + proton + hydrogenphosphate in the cytosol. Phosphoribosylformylglycinamidine Synthase (EC 6.3.5.3), encoded by 469595.3.935_5_6.peg or 469595.3.935_5_6.peg. MetaNetX MNXR103165.
- ATP + 2-(Formamido)-N1-(5-phospho-D-ribosyl)acetamidine → ADP + 5-amino-1-(5-phospho-D-ribosyl)imidazole + 2 proton + hydrogenphosphate in the cytosol. phosphoribosylaminoimidazole synthase (EC 6.3.3.1), encoded by 469595.3.871_8.peg. MetaNetX MNXR103157.
- 5-amino-1-(5-phospho-D-ribosyl)imidazole + ATP + Bicarbonate → 5-amino-1-(5-phospho-D-ribosyl)imidazole-4-carboxylate + ADP + proton + hydrogenphosphate in the cytosol. Phosphoribosylaminoimidazole carboxylase (EC 4.1.1.21), encoded by 469595.3.1166_9.peg or 469595.3.1167_22.peg. MetaNetX MNXR79878.
- 5-amino-1-(5-phospho-D-ribosyl)imidazole-4-carboxylate + L-aspartate + ATP → (S)-2-[5-Amino-1-(5-phospho-D-ribosyl)imidazole-4-carboxamido]succinate + ADP + proton + hydrogenphosphate in the cytosol. phosphoribosylaminoimidazolesuccinocarboxamide synthase (EC 6.3.2.6), encoded by 469595.3.855_10.peg. MetaNetX MNXR103158.
- ATP + Formate + N1-(5-Phospho-D-ribosyl)glycinamide → ADP + N2-Formyl-N1-(5-phospho-D-ribosyl)glycinamide + proton + hydrogenphosphate in the cytosol. GAR transformylase-T (EC 2.1.2.-), encoded by 469595.3.peg.277. MetaNetX MNXR2552.
- ATP + Inosine → ADP + proton + IMP in the cytosol. Insosine Kinase (EC 2.7.1.73), encoded by 469595.3.peg.1135. Rhea 21143; KEGG R01131; MetaNetX MNXR100845.

Genes: 469595.3.peg.1789, 469595.3.4678_12.peg, 469595.3.1166_9.peg, 469595.3.1167_22.peg, 469595.3.277_4.peg, 469595.3.872_3.peg, 469595.3.peg.277, 469595.3.739.peg, 469595.3.peg.1135, 469595.3.4679.peg, 469595.3.871_8.peg, 469595.3.855_10.peg, 469595.3.935_5_6.peg